A KEGG organism pathway
Organism: Capricornis sumatraensis (Sumatran serow) (Eukaryotes > Animals > Mammals > Artiodactyla)
Projected from a reference pathway through KEGG orthologs, so not all of it need apply to this organism.

Interactions and regulation (reference wiring, genes placed by orthology)
- NTNG1 binds LRRC4C.
- NTN1 activates DCC and the complex of DCC + UNC5D group (UNC5D, UNC5C, UNC5A, UNC5B).
- DCC activates PLCG1/PLCG2.
- DCC activates PTK2 by phosphorylation.
- DCC binds NCK1/138089751 [NCK1].
- NCK1/138089751 [NCK1] binds PAK1 group (PAK1, PAK2, PAK3, PAK5, PAK6).
- PTK2 activates FYN/138088978 [FYN] and SRC.
- SRC activates RAC1/RAC2/RAC3 and CDC42.
- CDC42 activates PAK1 group and ABLIM1/ABLIM2/ABLIM3.
- RAC1/RAC2/RAC3 activates PAK1 group and ABLIM1/ABLIM2/ABLIM3.
- FYN/138088978 [FYN] activates RAC1/RAC2/RAC3 and CDC42.
- FYN/138088978 [FYN] inhibits RHOA.
- RHOA activates ROCK1/ROCK2.
- PLCG1/PLCG2 indirectly activates Calcium cation.
- Calcium cation activates PPP3CC group (PPP3CC, PPP3CA, PPP3CB, PPP3R1, PPP3R2).
- PPP3CC group activates NFATC2/NFATC3/NFATC4 by dephosphorylation.
- RGMA activates NEO1.
- NEO1 activates PTK2.
- NEO1 binds ARHGEF12.
- PTK2 indirectly activates RHOA.
- ROCK1/ROCK2 activates MYL9 by phosphorylation.
- PTK2 activates DCC and UNC5D group by phosphorylation.
- UNC5D group binds PTPN11/138090257 [PTPN11].
- SRC activates DCC and UNC5D group by phosphorylation.
- EFNA4 group (EFNA4, EFNA3, EFNA1, EFNA2, EFNA5) activates RASA1, FYN/138088978 [FYN] and EPHA1 group (EPHA1, EPHA2, EPHA3, EPHA4, EPHA5, EPHA6, EPHA8).
- EPHA1 group activates ABL1, RASA1 and NGEF.
- NGEF activates RHOA.
- NGEF inhibits RAC1/RAC2/RAC3 and CDC42.
- RASA1 inhibits HRAS/KRAS/NRAS.
- HRAS/KRAS/NRAS indirectly activates MAPK3/MAPK1.
- ABL1 activates ENAH.
- EFNB1/EFNB3/EFNB2 activates EPHB1/EPHB2/EPHB4.
- EFNB1/EFNB3/EFNB2 binds RGS3.
- RGS3 inhibits GNAI3/GNAI1/GNAI2.
- EPHB1/EPHB2/EPHB4 activates ABL1, RASA1 and NGEF.
- CXCL12 activates CXCR4.
- CXCR4 activates GNAI3/GNAI1/GNAI2.
- SLIT1 activates ROBO2 and ROBO1.
- ROBO1 activates PAK1 group.
- PAK1 group activates RAC1/RAC2/RAC3.
- ROBO2 activates PAK1 group.
- SLIT2 activates ROBO2 and ROBO1.
- ROBO3 inhibits ROBO1.
- ABL1 activates ENAH, ROBO2 and ROBO1 by phosphorylation.
- SEMA3C group (SEMA3C, SEMA3A, SEMA3E, SEMA3D, SEMA3G, SEMA3F, SEMA3B) activates NRP1.
- L1CAM activates NRP1.
- RRAS activates RHOA.
- RHOA indirectly activates RAF1.
- FES activates PLXNA3 group (PLXNA3, PLXNA4, PLXNA1, PLXNA2) and DPYSL2 by phosphorylation.
- PLXNA3 group activates RAC1/RAC2/RAC3.
- PLXNA3 group binds NRP1.
- PAK1 group activates LIMK1/LIMK2 by phosphorylation.
- LIMK1/LIMK2 inhibits CFL1/CFL2 by phosphorylation.
- FYN/138088978 [FYN] activates PLXNA3 group and CDK5 by phosphorylation.
- CDK5 activates DPYSL2 by phosphorylation.
- RHOD binds PLXNA3 group.
- GSK3B activates DPYSL2 by phosphorylation.
- SEMA7A activates PLXNC1 and ITGB1.
- ITGB1 indirectly activates PTK2.
- PTK2 indirectly activates MAPK3/MAPK1.
- ARHGEF12 activates RHOA.
- SHH activates PTCH1 and BOC.
- PTCH1 activates SMO.
- SMO activates PRKCA.
- SMO indirectly activates Calcium cation.
- Calcium cation activates PRKCA.
- PRKCA activates ILK by phosphorylation.
- BOC activates SMO.
- SMO indirectly activates FYN/SRC/138088978 [FYN] by phosphorylation.
- WNT5B/WNT5A activates FZD3 and RYK.
- RYK indirectly activates Calcium cation.
- Calcium cation activates CAMK2B group (CAMK2B, CAMK2D, CAMK2A, CAMK2G).
- FZD3 indirectly activates Calcium cation.
- WNT4 activates FZD3.
- FZD3 indirectly activates PIK3CB group (PIK3CB, PIK3CA, PIK3CD, PIK3R3, PIK3R2, PIK3R1).
- PIK3CB group indirectly activates PDPK1.
- PDPK1 indirectly activates the complex of PRKCZ + PARD6B/PARD6A/PARD6G + PARD3.
- The complex of PRKCZ + PARD6B/PARD6A/PARD6G + PARD3 inhibits GSK3B by phosphorylation.
- The complex of BMP7 + GDF7 activates the complex of BMPR1B + BMPR2.
- The complex of BMPR1B + BMPR2 activates LIMK1.
- LIMK1 inhibits CFL1/CFL2 by phosphorylation.
- TRPC1 group (TRPC1, TRPC3, TRPC4, TRPC5, TRPC6) activates BMPR2.
- PPP3CC group activates SSH2/SSH3/SSH1.
- SSH2/SSH3/SSH1 activates CFL1/CFL2 by dephosphorylation.
- PARD3 binds the complex of PRKCZ + PARD6B/PARD6A/PARD6G.

Genes
- WNT4 (138077025): wingless-type MMTV integration site family, member 4 [K00408]
- WNT5B (138078875): wingless-type MMTV integration site family, member 5 [K00444]
- WNT5A (138087502): wingless-type MMTV integration site family, member 5 [K00444]
- PIK3CB (138077632): phosphatidylinositol-4,5-bisphosphate 3-kinase catalytic subunit alpha/beta/delta [K00922; EC 2.7.1.153]
- PIK3CA (138078664): phosphatidylinositol-4,5-bisphosphate 3-kinase catalytic subunit alpha/beta/delta [K00922; EC 2.7.1.153]
- PIK3CD (138090579): phosphatidylinositol-4,5-bisphosphate 3-kinase catalytic subunit alpha/beta/delta [K00922; EC 2.7.1.153]
- PLCG1 (138091662): phosphatidylinositol phospholipase C, gamma-1 [K01116; EC 3.1.4.11]
- CDK5 (138080302): cyclin-dependent kinase 5 [K02090; EC 2.7.11.22]
- FZD3 (138081116): frizzled 3 [K02329]
- PIK3R3 (138072990): phosphoinositide-3-kinase regulatory subunit alpha/beta/delta [K02649]
- PIK3R2 (138085299): phosphoinositide-3-kinase regulatory subunit alpha/beta/delta [K02649]
- PIK3R1 (138094606): phosphoinositide-3-kinase regulatory subunit alpha/beta/delta [K02649]
- PRKCA (138084383): classical protein kinase C alpha type [K02677; EC 2.7.11.13]
- HRAS (138083238): GTPase HRas [K02833]
- GSK3B (138083762): glycogen synthase kinase 3 beta [K03083; EC 2.7.11.26]
- CXCR4 (138076045): C-X-C chemokine receptor type 4 [K04189]
- PARD3 (138091493): partitioning defective protein 3 [K04237]
- PPP3CC (138080941): serine/threonine-protein phosphatase 2B catalytic subunit [K04348; EC 3.1.3.16]
- PPP3CA (138082209): serine/threonine-protein phosphatase 2B catalytic subunit [K04348; EC 3.1.3.16]
- PPP3CB (138087400): serine/threonine-protein phosphatase 2B catalytic subunit [K04348; EC 3.1.3.16]
- RASA1 (138086141): Ras GTPase-activating protein 1 [K04352]
- RAF1 (138087579): RAF proto-oncogene serine/threonine-protein kinase [K04366; EC 2.7.11.1]
- MAPK3 (138075362): mitogen-activated protein kinase 1/3 [K04371; EC 2.7.11.24]
- MAPK1 (138093481): mitogen-activated protein kinase 1/3 [K04371; EC 2.7.11.24]
- RAC1 (138077173): Ras-related C3 botulinum toxin substrate 1 [K04392]
- CDC42 (138077154): cell division control protein 42 [K04393]
- PAK1 (138082673): p21-activated kinase 1 [K04409; EC 2.7.11.1]
- PAK2 (138092155): p21-activated kinase 2 [K04410; EC 2.7.11.1]
- RHOA (138086902): Ras homolog gene family, member A [K04513]
- ROCK1 (138097654): Rho-associated protein kinase 1 [K04514; EC 2.7.11.39]
- CAMK2B (138080013): calcium/calmodulin-dependent protein kinase (CaM kinase) II [K04515; EC 2.7.11.17]
- CAMK2D (138082126): calcium/calmodulin-dependent protein kinase (CaM kinase) II [K04515; EC 2.7.11.17]
- CAMK2A (138086372): calcium/calmodulin-dependent protein kinase (CaM kinase) II [K04515; EC 2.7.11.17]
- CAMK2G (138087431): calcium/calmodulin-dependent protein kinase (CaM kinase) II [K04515; EC 2.7.11.17]
- GNAI3 (138073185): guanine nucleotide-binding protein G(i) subunit alpha [K04630]
- GNAI1 (138080483): guanine nucleotide-binding protein G(i) subunit alpha [K04630]
- GNAI2 (138087294): guanine nucleotide-binding protein G(i) subunit alpha [K04630]
- BMPR2 (138076066): bone morphogenetic protein receptor type-2 [K04671; EC 2.7.11.30]
- TRPC1 (138088617): transient receptor potential cation channel subfamily C member 1 [K04964]
- TRPC3 (138093825): transient receptor potential cation channel subfamily C member 3 [K04966]
- TRPC4 (138088985): transient receptor potential cation channel subfamily C member 4 [K04967]
- TRPC5 (138070962): transient receptor potential cation channel subfamily C member 5 [K04968]
- TRPC6 (138092532): transient receptor potential cation channel subfamily C member 6 [K04969]
- MET (138079844): proto-oncogene tyrosine-protein kinase Met [K05099; EC 2.7.10.1]
- EPHA1 (138079846): Eph receptor A1 [K05102; EC 2.7.10.1]
- EPHA2 (138076946): Eph receptor A2 [K05103; EC 2.7.10.1]
- EPHA3 (138092122): Eph receptor A3 [K05104; EC 2.7.10.1]
- EPHA4 (138076646): Eph receptor A4 [K05105; EC 2.7.10.1]
- EPHA5 (138082152): Eph receptor A5 [K05106; EC 2.7.10.1]
- EPHA6 (138089853): Eph receptor A6 [K05107; EC 2.7.10.1]
- EPHA8 (138077211): Eph receptor A8 [K05109; EC 2.7.10.1]
- EPHB1 (138076948): Eph receptor B1 [K05110; EC 2.7.10.1]
- EPHB2 (138076755): Eph receptor B2 [K05111; EC 2.7.10.1]
- EPHB4 (138076044): Eph receptor B4 [K05113; EC 2.7.10.1]
- RYK (138076964): RYK receptor-like tyrosine kinase [K05128; EC 2.7.10.1]
- EFNA4 (138072819): ephrin-A [K05462]
- EFNA3 (138072820): ephrin-A [K05462]
- EFNA1 (138073356): ephrin-A [K05462]
- EFNA2 (138085185): ephrin-A [K05462]
- EFNA5 (138086610): ephrin-A [K05462]
- EFNB1 (138070829): ephrin-B [K05463]
- EFNB3 (138084321): ephrin-B [K05463]
- EFNB2 (138088954): ephrin-B [K05463]
- 138088978: tyrosine-protein kinase Fyn [K05703; EC 2.7.10.2]
- FYN (138089802): tyrosine-protein kinase Fyn [K05703; EC 2.7.10.2]
- SRC (138091867): tyrosine-protein kinase Src [K05704; EC 2.7.10.2]
- ITGB1 (138091723): integrin beta 1 [K05719]
- PTK2 (138088546): focal adhesion kinase 1 [K05725; EC 2.7.10.2]
- PAK3 (138072010): p21-activated kinase 3 [K05733; EC 2.7.11.1]
- PAK6 (138073470): p21-activated kinase 6 [K05735; EC 2.7.11.1]
- PAK5 (138091668): p21-activated kinase 5 [K05736; EC 2.7.11.1]
- LIMK1 (138075649): LIM domain kinase 1 [K05743; EC 2.7.11.1]
- LIMK2 (138093511): LIM domain kinase 2 [K05744; EC 2.7.11.1]
- ENAH (138090326): enabled [K05746]
- CFL1 (138083298): cofilin [K05765]
- CFL2 (138095109): cofilin [K05765]
- SSH2 (138083007): protein phosphatase slingshot [K05766; EC 3.1.3.16, 3.1.3.48]
- SSH3 (138083929): protein phosphatase slingshot [K05766; EC 3.1.3.16, 3.1.3.48]
- SSH1 (138093997): protein phosphatase slingshot [K05766; EC 3.1.3.16, 3.1.3.48]
- PLCG2 (138096157): phosphatidylinositol phospholipase C, gamma-2 [K05859; EC 3.1.4.11]
- PARD6B (138091506): partitioning defective protein 6 [K06093]
- PARD6A (138096697): partitioning defective protein 6 [K06093]
- PARD6G (138097693): partitioning defective protein 6 [K06093]
- PTCH1 (138081053): patched 1 [K06225]
- SMO (138080081): smoothened [K06226]
- PPP3R1 (138078742): serine/threonine-protein phosphatase 2B regulatory subunit [K06268]
- PPP3R2 (138081554): serine/threonine-protein phosphatase 2B regulatory subunit [K06268]
- ILK (138092361): integrin-linked kinase [K06272; EC 2.7.11.1]
- PDPK1 (138076201): 3-phosphoinositide dependent protein kinase-1 [K06276; EC 2.7.11.1]
- SEMA4G (138070445): semaphorin 4 [K06521]
- SEMA4F (138073073): semaphorin 4 [K06521]
- SEMA4A (138073982): semaphorin 4 [K06521]
- SEMA4C (138078718): semaphorin 4 [K06521]
- SEMA4D (138081003): semaphorin 4 [K06521]
- SEMA4B (138095076): semaphorin 4 [K06521]
- SEMA7A (138094835): semaphorin 7 [K06529]
- L1CAM (138070805): L1 cell adhesion molecule [K06550]
- PLXNC1 (138078384): plexin C [K06572]
- ABL1 (138087388): abelson tyrosine-protein kinase 1 [K06619; EC 2.7.10.2]
- NRP1 (138091214): neuropilin 1 [K06724]
- ROBO1 (138081920): roundabout, axon guidance receptor 1 [K06753]
- ROBO2 (138075935): roundabout, axon guidance receptor 2 [K06754]
- ROBO3 (138083469): roundabout, axon guidance receptor 3 [K06755]
- DCC (138097557): deleted in colorectal carcinoma [K06765]
- NEO1 (138072658): neogenin [K06766]
- PLXNA3 (138071562): plexin A [K06820]
- PLXNA4 (138079875): plexin A [K06820]
- PLXNA1 (138086965): plexin A [K06820]
- PLXNA2 (138090687): plexin A [K06820]
- SLIT1 (138070197): slit 1 [K06838]
- SLIT2 (138082394): slit 2 [K06839]
- SEMA3C (138079842): semaphorin 3 [K06840]
- SEMA3A (138079920): semaphorin 3 [K06840]
- SEMA3E (138080077): semaphorin 3 [K06840]
- SEMA3D (138080088): semaphorin 3 [K06840]
- SEMA3G (138087390): semaphorin 3 [K06840]
- SEMA3F (138087601): semaphorin 3 [K06840]
- SEMA3B (138087819): semaphorin 3 [K06840]
- SEMA5B (138076334): semaphorin 5 [K06841]
- SEMA5A (138094476): semaphorin 5 [K06841]
- SEMA6C (138072702): semaphorin 6 [K06842]
- SEMA6D (138072776): semaphorin 6 [K06842]
- SEMA6A (138085406): semaphorin 6 [K06842]
- SEMA6B (138085921): semaphorin 6 [K06842]
- NTN1 (138083373): netrin 1 [K06843]
- NTN3 (138076975): netrin 3 [K06844]
- NTN4 (138078431): netrin 4 [K06845]
- 138090257: tyrosine-protein phosphatase non-receptor type 11 [K07293; EC 3.1.3.48]
- PTPN11 (138093939): tyrosine-protein phosphatase non-receptor type 11 [K07293; EC 3.1.3.48]
- NCK1 (138080861): NCK adaptor protein 1 [K07365]
- 138089751: NCK adaptor protein 1 [K07365]
- ABLIM1 (138070314): actin-binding LIM protein [K07520]
- ABLIM2 (138082135): actin-binding LIM protein [K07520]
- ABLIM3 (138086332): actin-binding LIM protein [K07520]
- UNC5D (138078361): netrin receptor unc-5 [K07521]
- UNC5C (138082101): netrin receptor unc-5 [K07521]
- UNC5A (138086052): netrin receptor unc-5 [K07521]
- UNC5B (138087666): netrin receptor unc-5 [K07521]
- NTNG1 (138074043): netrin-G1 [K07522]
- LRRC4C (138093159): netrin-G1 ligand [K07523]
- RGS3 (138081313): regulator of G-protein signalling 3 [K07524]
- NGEF (138072943): neuronal guanine nucleotide exchange factor [K07525]
- FES (138095549): tyrosine-protein kinase Fes/Fps [K07527; EC 2.7.10.2]
- DPYSL2 (138081540): dihydropyrimidinase-related protein 2 [K07528]
- RHOD (138084480): Ras homolog gene family, member D [K07530]
- ARHGEF12 (138092980): Rho guanine nucleotide exchange factor 12 [K07532]
- KRAS (138079170): GTPase KRas [K07827]
- NRAS (138070578): GTPase NRas [K07828]
- RRAS (138096288): Ras-related protein R-Ras [K07829]
- RAC2 (138079167): Ras-related C3 botulinum toxin substrate 2 [K07860]
- RAC3 (138083185): Ras-related C3 botulinum toxin substrate 3 [K07861]
- CXCL12 (138087005): C-X-C motif chemokine 12 [K10031]
- SHH (138080355): sonic hedgehog [K11988]
- MYL9 (138091261): myosin regulatory light chain 9 [K12755]
- BMPR1B (138082406): bone morphogenetic protein receptor type-1B [K13578; EC 2.7.11.30]
- NTNG2 (138084741): netrin-G2 [K16359]
- BMP7 (138091502): bone morphogenetic protein 7 [K16621]
- NFATC2 (138091209): nuclear factor of activated T-cells, cytoplasmic 2 [K17332]
- NFATC3 (138096022): nuclear factor of activated T-cells, cytoplasmic 3 [K17333]
- NFATC4 (138072719): nuclear factor of activated T-cells, cytoplasmic 4 [K17334]
- ROCK2 (138086497): Rho-associated protein kinase 2 [K17388; EC 2.7.11.39]
- PRKCZ (138090355): atypical protein kinase C zeta type [K18952; EC 2.7.11.13]
- GDF7 (138090576): growth differentiation factor 7 [K20013]
- BOC (138081376): brother of CDO [K20020]
- RGMA (138095458): repulsive guidance molecule A [K23096]

This pathway is Axon guidance - Capricornis sumatraensis (Sumatran serow).
KEGG pathway csum04360
Class: Organismal Systems > Development and regeneration
